Riboflavin metabolism - Eutrema salsugineum (saltwater cress)
KEGG pathway eus00740
Organism: Eutrema salsugineum (saltwater cress) (Eukaryotes > Plants > Eudicots > Mustard family)
The steps and any description are KEGG's general ones. This genome's genes are matched to them by orthology.
Class: Metabolism > Metabolism of cofactors and vitamins

Riboflavin biosynthesis, plants and bacteria, GTP => riboflavin/FMN/FAD (module M00125, complete in this genome)
1. GTP => 2,5-Diamino-6-(5-phospho-D-ribosylamino)pyrimidin-4(3H)-one. GTP + 4 H2O <=> Formate + 2,5-Diamino-6-(5-phospho-D-ribosylamino)pyrimidin-4(3H)-one + 2 Orthophosphate (R00425, EC 3.5.4.25). Catalysed by 3,4-dihydroxy 2-butanone 4-phosphate synthase / GTP cyclohydrolase II: EUTSA_v10000152mg, EUTSA_v10003958mg, EUTSA_v10013308mg.
2. 2,5-Diamino-6-(5-phospho-D-ribosylamino)pyrimidin-4(3H)-one => 5-Amino-6-(5'-phosphoribosylamino)uracil. 2,5-Diamino-6-(5-phospho-D-ribosylamino)pyrimidin-4(3H)-one + H2O <=> 5-Amino-6-(5'-phosphoribosylamino)uracil + Ammonia (R03459, EC 3.5.4.26). Catalysed by diaminohydroxyphosphoribosylaminopyrimidine deaminase / 5-amino-6-(5-phosphoribosylamino)uracil reductase: EUTSA_v10010225mg, EUTSA_v10025283mg.
3. 5-Amino-6-(5'-phosphoribosylamino)uracil => 5-Amino-6-(5'-phospho-D-ribitylamino)uracil. 5-Amino-6-(5'-phospho-D-ribitylamino)uracil + NADP+ <=> 5-Amino-6-(5'-phosphoribosylamino)uracil + NADPH + H+ (R03458, EC 1.1.1.193). Catalysed by diaminohydroxyphosphoribosylaminopyrimidine deaminase / 5-amino-6-(5-phosphoribosylamino)uracil reductase: EUTSA_v10010225mg, EUTSA_v10025283mg.
4. 5-Amino-6-(5'-phospho-D-ribitylamino)uracil => 5-Amino-6-(1-D-ribitylamino)uracil. 5-Amino-6-(5'-phospho-D-ribitylamino)uracil + H2O <=> 5-Amino-6-(1-D-ribitylamino)uracil + Orthophosphate (R07280, EC 3.1.3.104). Catalysed by FMN hydrolase / 5-amino-6-(5-phospho-D-ribitylamino)uracil phosphatase: EUTSA_v10019052mg; 5-amino-6-(5-phospho-D-ribitylamino)uracil phosphatase: EUTSA_v10028735mg.
5. New starting compound: D-Ribulose 5-phosphate => L-3,4-Dihydroxybutan-2-one 4-phosphate. D-Ribulose 5-phosphate <=> L-3,4-Dihydroxybutan-2-one 4-phosphate + Formate (R07281, EC 4.1.99.12). Catalysed by 3,4-dihydroxy 2-butanone 4-phosphate synthase / GTP cyclohydrolase II: EUTSA_v10000152mg, EUTSA_v10003958mg, EUTSA_v10013308mg.
6. 5-Amino-6-(1-D-ribitylamino)uracil + L-3,4-Dihydroxybutan-2-one 4-phosphate => 6,7-Dimethyl-8-(D-ribityl)lumazine. 5-Amino-6-(1-D-ribitylamino)uracil + L-3,4-Dihydroxybutan-2-one 4-phosphate <=> 6,7-Dimethyl-8-(D-ribityl)lumazine + 2 H2O + Orthophosphate (R04457, EC 2.5.1.78). Catalysed by 6,7-dimethyl-8-ribityllumazine synthase: EUTSA_v10001807mg.
7. 6,7-Dimethyl-8-(D-ribityl)lumazine => Riboflavin. 2 6,7-Dimethyl-8-(D-ribityl)lumazine <=> Riboflavin + 5-Amino-6-(1-D-ribitylamino)uracil (R00066, EC 2.5.1.9). Catalysed by riboflavin synthase: EUTSA_v10002078mg.
8. Riboflavin => FMN. ATP + Riboflavin <=> ADP + FMN (R00549, EC 2.7.1.26). Catalysed by riboflavin kinase / FMN hydrolase: EUTSA_v10025469mg.
9. FMN => FAD. ATP + FMN <=> Diphosphate + FAD (R00161, EC 2.7.7.2). Catalysed by FAD synthetase: EUTSA_v10013886mg.

Further reactions
FMN => Riboflavin. FMN + H2O <=> Riboflavin + Orthophosphate (R00548, EC 3.1.3.102, 3.1.3.2). Catalysed by tartrate-resistant acid phosphatase type 5: EUTSA_v10004555mg, EUTSA_v10004597mg, EUTSA_v10008145mg, EUTSA_v10008148mg, EUTSA_v10021109mg; FMN hydrolase / 5-amino-6-(5-phospho-D-ribitylamino)uracil phosphatase: EUTSA_v10019052mg; riboflavin kinase / FMN hydrolase: EUTSA_v10025469mg.
FAD => FMN. FAD + H2O <=> AMP + FMN (R00160, EC 3.6.1.18, 3.6.1.9). Catalysed by ectonucleotide pyrophosphatase/phosphodiesterase family member 1/3: EUTSA_v10024984mg; ADP-ribose/FAD diphosphatase: EUTSA_v10017043mg.
Prenol => Dimethylallyl phosphate. Prenol + ATP <=> Dimethylallyl phosphate + ADP (R12897, EC 2.7.1.-). Catalysed by hydroxyethylthiazole kinase: EUTSA_v10002635mg.

Compounds on the reference map, across all species
FAD; GTP; FMN; D-Ribulose 5-phosphate; Dimethylallyl diphosphate; Riboflavin; Ribitol; Reduced riboflavin; 5-Amino-6-(5'-phosphoribosylamino)uracil; 2,5-Diamino-6-(5-phospho-D-ribosylamino)pyrimidin-4(3H)-one; FADH2; Prenol; Lumichrome; Reduced FMN; Dimethylbenzimidazole; 6,7-Dimethyl-8-(D-ribityl)lumazine; 5-Amino-6-(5'-phospho-D-ribitylamino)uracil; 5-Amino-6-(1-D-ribitylamino)uracil; 7-Hydroxy-6-methyl-8-ribityllumazine; L-3,4-Dihydroxybutan-2-one 4-phosphate; 2-Amino-5-formylamino-6-(5-phospho-D-ribosylamino)pyrimidin-4(3H)-one; 2,5-Diamino-6-(5-phospho-D-ribitylamino)pyrimidin-4(3H)-one; Dimethylallyl phosphate; Prenylated FMNH2

Modules complete in this genome
Riboflavin biosynthesis, plants and bacteria, GTP => riboflavin/FMN/FAD (M00125)

Related pathways
Pentose phosphate pathway; Pentose and glucuronate interconversions; Purine metabolism; Porphyrin metabolism; Terpenoid backbone biosynthesis
